Pathway: Pyrimidine metabolism - Latilactobacillus parasakei 5-91
KEGG pathway lpae00240
Organism: Latilactobacillus parasakei 5-91
Projected from a reference pathway through KEGG orthologs, so not all of it need apply to this organism.
Only part of this genome's gene assignments is listed here.
Class: Metabolism > Nucleotide metabolism

Reactions:
* Orotate + 5-Phospho-alpha-D-ribose 1-diphosphate <=> Orotidine 5'-phosphate. Orotidine 5'-phosphate + Diphosphate <=> Orotate + 5-Phospho-alpha-D-ribose 1-diphosphate (R01870, EC 2.4.2.10). Catalysed by orotate phosphoribosyltransferase: pyrE (ACPBEH_01645).
* dTMP => dTDP. ATP + dTMP <=> ADP + dTDP (R02094, EC 2.7.4.9). Catalysed by dTMP kinase: tmk (ACPBEH_05860).
* Uridine => UMP. ATP + Uridine <=> ADP + UMP (R00964, EC 2.7.1.48). Catalysed by uridine kinase: udk (ACPBEH_10605).
* Uridine => UMP. UTP + Uridine <=> UDP + UMP (R00967). Catalysed by uridine kinase: udk.
* Uridine => UMP. GTP + Uridine <=> GDP + UMP (R00968, EC 2.7.1.48). Catalysed by uridine kinase: udk.
* Uridine => UMP. ITP + Uridine <=> IDP + UMP (R00970). Catalysed by uridine kinase: udk.
* Uridine => UMP. dGTP + Uridine <=> dGDP + UMP (R01880). Catalysed by uridine kinase: udk.
* Uridine => UMP. dTTP + Uridine <=> dTDP + UMP (R02097). Catalysed by uridine kinase: udk.
* Uridine => UMP. dCTP + Uridine <=> dCDP + UMP (R02327). Catalysed by uridine kinase: udk.
* Uridine => UMP. dUTP + Uridine <=> dUDP + UMP (R02332). Catalysed by uridine kinase: udk.
* dUMP => dUDP. ATP + dUMP <=> ADP + dUDP (R02098, EC 2.7.4.9). Catalysed by dTMP kinase: tmk.
* Cytidine => CMP. ATP + Cytidine <=> ADP + CMP (R00513, EC 2.7.1.48). Catalysed by uridine kinase: udk.
* Cytidine => CMP. UTP + Cytidine <=> UDP + CMP (R00516). Catalysed by uridine kinase: udk.
* Cytidine => CMP. GTP + Cytidine <=> GDP + CMP (R00517, EC 2.7.1.48). Catalysed by uridine kinase: udk.
* Cytidine => CMP. dATP + Cytidine <=> dADP + CMP (R01548). Catalysed by uridine kinase: udk.
* Cytidine => CMP. dGTP + Cytidine <=> dGDP + CMP (R02091). Catalysed by uridine kinase: udk.
* Cytidine => CMP. dCTP + Cytidine <=> dCDP + CMP (R02371). Catalysed by uridine kinase: udk.
* Cytidine => CMP. dUTP + Cytidine <=> dUDP + CMP (R02372). Catalysed by uridine kinase: udk.
